A KEGG organism pathway
Organism: Streptomyces carpaticus SCPM-O-B-9993 (Prokaryotes > Bacteria > Actinomycetota > Kitasatosporales)
Projected from a reference pathway through KEGG orthologs, so not all of it need apply to this organism.
Only part of this genome's gene assignments is listed here.

Reactions:
- 5-Aminopentanoate <=> 5-Oxopentanoate. 5-Aminopentanoate + 2-Oxoglutarate <=> 5-Oxopentanoate + L-Glutamate (R02274, EC 2.6.1.48). Catalysed by 4-aminobutyrate aminotransferase / (S)-3-amino-2-methylpropionate transaminase / 5-aminovalerate transaminase: gabT (N0X72_22825).
- Enzyme N6-(dihydrolipoyl)lysine => Enzyme N6-(lipoyl)lysine. Enzyme N6-(dihydrolipoyl)lysine + NAD+ <=> Enzyme N6-(lipoyl)lysine + NADH + H+ (R07618, EC 1.8.1.4). Catalysed by dihydrolipoyl dehydrogenase: lpdA (N0X72_06800), lpdA (N0X72_13090).

Name of this pathway: Lysine degradation - Streptomyces carpaticus SCPM-O-B-9993
KEGG pathway scaf00310
Class: Metabolism > Amino acid metabolism
